Ascorbate and aldarate metabolism - Solanum verrucosum
KEGG pathway sver00053
Organism: Solanum verrucosum (Eukaryotes > Plants > Eudicots > Nightshade family)
Derived from the reference map by orthology, which does not show that the pathway is active here.
Only part of this genome's gene assignments is listed here.
Class: Metabolism > Carbohydrate metabolism

UDP-GlcA biosynthesis, myo-inositol => GlcA => UDP-GlcA (module M00994, complete in this genome)
Step 1: myo-Inositol => D-Glucuronate. myo-Inositol + Oxygen <=> D-Glucuronate + H2O (R01184, EC 1.13.99.1). Catalysed by inositol oxygenase: 125829948.
Step 2: D-Glucuronate <=> D-Glucuronate 1-phosphate. ATP + D-Glucuronate <=> ADP + D-Glucuronate 1-phosphate (R01476, EC 2.7.1.43). Catalysed by glucuronokinase: 125811038.
Step 3: D-Glucuronate 1-phosphate => UDP-glucuronate. UTP + D-Glucuronate 1-phosphate <=> Diphosphate + UDP-glucuronate (R01381, EC 2.7.7.64). Catalysed by UDP-sugar pyrophosphorylase: 125834091.

Further reactions
  L-Gulono-1,4-lactone => L-xylo-Hexulonolactone. L-Gulono-1,4-lactone + Oxygen <=> L-xylo-Hexulonolactone + Hydrogen peroxide (R03184, EC 1.1.3.8). Catalysed by L-gulonolactone oxidase: 125818800.
  beta-L-Galactose 1-phosphate => L-Galactose. beta-L-Galactose 1-phosphate + H2O <=> L-Galactose + Orthophosphate (R07674, EC 3.1.3.93). Catalysed by inositol-phosphate phosphatase / L-galactose 1-phosphate phosphatase / histidinol-phosphatase: 125816674.
  L-Galactose => L-Galactono-1,4-lactone. L-Galactose + NAD+ <=> L-Galactono-1,4-lactone + NADH + H+ (R07675, EC 1.1.1.316). Catalysed by L-galactose dehydrogenase: 125815653.
  L-Galactono-1,4-lactone => Ascorbate. L-Galactono-1,4-lactone + 2 Ferricytochrome c <=> Ascorbate + 2 Ferrocytochrome c + 2 H+ (R00640, EC 1.3.2.3). Catalysed by L-galactono-1,4-lactone dehydrogenase: 125841043.
  D-Glucuronolactone <=> D-Glucarate. D-Glucuronolactone + NAD+ + 2 H2O <=> D-Glucarate + NADH + H+ (R02957, EC 1.2.1.3). Catalysed by aldehyde dehydrogenase family 7 member A1: 125820620.
  Ascorbate => Dehydroascorbate. Ascorbate + 2 Ferricytochrome c <=> Dehydroascorbate + 2 Ferrocytochrome c + 2 H+ (R07679, EC 1.3.2.3). Catalysed by L-galactono-1,4-lactone dehydrogenase: 125841043.

Modules complete in this genome
  UDP-GlcA biosynthesis, myo-inositol => GlcA => UDP-GlcA (M00994)
